Organism: Methylobacterium terrae. Proteins placed by automatic annotation (unreviewed entries).

Sub-pathway: L-glutamate 5-semialdehyde from L-glutamate
Step 1 of 2: glutamate 5-kinase (EC 2.7.2.11). Genes: proB (DK419_18530, A0A2U8WRH2)
  L-glutamate + ATP = L-glutamyl 5-phosphate + ADP [RHEA:14877]
Step 2 of 2: glutamate-5-semialdehyde dehydrogenase (EC 1.2.1.41). Genes: proA (DK419_28305, A0A2U8WTW4)
  L-glutamate 5-semialdehyde + phosphate + NADP(+) = L-glutamyl 5-phosphate + NADPH + H(+) [RHEA:19541]

Sub-pathway: L-proline from L-glutamate 5-semialdehyde
Step 1 of 1: pyrroline-5-carboxylate reductase (EC 1.5.1.2). Genes: proC (DK419_21740, A0A2U8WQU8)
  L-proline + NAD(+) = (S)-1-pyrroline-5-carboxylate + NADH + 2 H(+) [RHEA:14105]
  L-proline + NADP(+) = (S)-1-pyrroline-5-carboxylate + NADPH + 2 H(+) [RHEA:14109]

Pathway: L-proline biosynthesis (amino-acid biosynthesis) in Methylobacterium terrae.
